Taurine and hypotaurine metabolism - Glaciecola sp. 4H-3-7+YE-5
KEGG pathway gag00430
Organism: Glaciecola sp. 4H-3-7+YE-5 (Prokaryotes > Bacteria > other Gammaproteobacteria > Glaciecola)
Projected from a reference pathway through KEGG orthologs, so not all of it need apply to this organism.
Class: Metabolism > Metabolism of other amino acids

Reactions:
L-Cysteate => Taurine. L-Cysteate <=> Taurine + CO2 (R01682, EC 4.1.1.15). Catalysed by glutamate decarboxylase: Glaag_3920.
L-Glutamate => 2-Oxoglutarate. L-Glutamate + NAD+ + H2O <=> 2-Oxoglutarate + Ammonia + NADH + H+ (R00243, EC 1.4.1.2). Catalysed by glutamate dehydrogenase: Glaag_2252.
Taurine => 5-L-Glutamyl-taurine. (5-L-Glutamyl)-peptide + Taurine <=> Peptide + 5-L-Glutamyl-taurine (R01687, EC 2.3.2.2). Catalysed by gamma-glutamyltranspeptidase / glutathione hydrolase: Glaag_0900, Glaag_1872.
L-Alanine <=> Pyruvate. L-Alanine + NAD+ + H2O <=> Pyruvate + Ammonia + NADH + H+ (R00396, EC 1.4.1.1). Catalysed by alanine dehydrogenase: Glaag_2512.
3-Sulfino-L-alanine => Hypotaurine. 3-Sulfino-L-alanine <=> Hypotaurine + CO2 (R02466, EC 4.1.1.15). Catalysed by glutamate decarboxylase: Glaag_3920.

Compounds on the reference map, across all species:
Pyruvate; Acetyl-CoA; L-Glutamate; 2-Oxoglutarate; Acetate; L-Alanine; Acetaldehyde; Sulfite; L-Cysteine; Acetyl phosphate; Taurine; L-Cysteate; Hypotaurine; Sulfoacetaldehyde; 3-Sulfino-L-alanine; Cysteamine; Taurocyamine; N-Phosphotaurocyamine; Taurocholate; 2-Hydroxyethanesulfonate; 5-L-Glutamyl-taurine; Aminoacetaldehyde; Sulfoacetate; Sulfoacetyl-CoA

Related pathways:
Cysteine and methionine metabolism; Cyanoamino acid metabolism; Glutathione metabolism; Pyruvate metabolism; Sulfur metabolism
